Isoleucine, leucine, valine biosynthesis in Lancefieldella parvula DSM 20469

Genome GCF_000024225.1 (Actinomycetota); 3 of 11 orthologous groups present.

- IlvA, Threonine deaminase (COG1171; EC 4.3.1.19): APAR_RS01255 (WP_012808329.1, 408 aa)
- IlvE, Branched-chain amino acid aminotransferase (COG0115; EC 2.6.1.42): APAR_RS05490 (WP_012809156.1, 348 aa)
- AspB, Alanine aminotransferase (COG0436; EC 2.6.1.2): APAR_RS00565 (WP_012808204.1, 394 aa), APAR_RS02640 (WP_012808602.1, 383 aa)
Not found in this genome: IlvB (COG0028), IlvH (COG0440), IlvC (COG0059), IlvD (COG0129), LeuA (COG0119), LeuC (COG0065), LeuD (COG0066), TyrB (COG1448)
